Syce2
Organism: Rattus norvegicus (translated from human by orthology)
Identifier: A0A8I5ZPK4

Regulation collected from pathway and interaction resources:
- Signalling regulators without a cited paper, each acts on Syce2: Atr [HPRD, PhosphoSite, iPTMnet]
- A0A0G2JSI8 regulates transcription of Syce2 [HTRIdb; PMID 20610535]
- Binding partners, no direction known: Farsb [DIP, HINT, HuRI, IntAct; PMID 20223217, 33961781, 28514442, 32296183]; Hnrnpr [HPRD, SPIKE; PMID 16169070]; Hnrnpr-ps2 [HPRD, SPIKE; PMID 16169070]